Organism: Apibacter raozihei HY041, genome GCF_004014855.1 (Bacteroidota); 4 of 11 orthologous groups of one pathway present.

- Gdh, Glucose 1-dehydrogenase (COG1063; EC 1.1.1.47): EOV51_RS13470 (WP_128153053.1, 351 aa)
  (1) D-glucose + NADP(+) = D-glucono-1,5-lactone + NADPH + H(+). (2) D-glucose + NAD(+) = D-glucono-1,5-lactone + NADH + H(+)
- GntF, Gluconate kinase (COG1070; EC 2.7.1.12): EOV51_RS07195 (WP_128151334.1, 523 aa), EOV51_RS07200 (WP_128151336.1, 519 aa), EOV51_RS08505 (WP_128151821.1, 497 aa), EOV51_RS08965 (WP_128151978.1, 471 aa), EOV51_RS13475 (WP_128153054.1, 513 aa)
  D-gluconate + ATP = 6-phospho-D-gluconate + ADP + H(+)
- Gad, Gluconate dehydratase (COG4948; EC 4.2.1.39): EOV51_RS07545 (WP_128153318.1, 335 aa)
  D-gluconate = 2-dehydro-3-deoxy-D-gluconate + H2O
- GckA, Glycerate 2-kinase (COG2379; EC 2.7.1.165): EOV51_RS10015 (WP_128152382.1, 440 aa)
  (R)-glycerate + ATP = (2R)-2-phosphoglycerate + ADP + H(+)
Not found in this genome: Gld (COG2303), Gnl (COG3386), GntK (COG3265), CutA (COG1529), CutB (COG1319), CutC (COG2080), GarK (COG1929)

Pathway or system: Non-phosphorylated Entner-Doudoroff pathway.
